Archaella in Allorhizobium ampelinum S4

Genome GCF_000016285.1 (Alphaproteobacteria); 1 of 14 orthologous groups present.

- AbfR1, Transcriptional regulator of archaellar biosynthesis/biofilm formation AfbR (COG3355): AVI_RS27050 (WP_049777540.1, 341 aa)
Not found in this genome: ArlA (COG1681), ArlJ (COG1955), ArlH (COG2874), ArlD (COG3351), ArlC (COG3352), ArlF (COG3353), ArlG (COG3354), ArnR (COG4742), ArlK (COG6082), ArlX (COG6090), CheF (COG2469), EarA (COG3373), TbsP (COG6084)
